Organism: Davidia involucrata
Source: MapMan bin assignment (PLAZA 5.0)

Genes assigned to this bin (1):
- Dinv38499

MapMan bin: Cell cycle organisation > mitosis and meiosis > meiotic recombination > meiotic crossover > FANCM-MHF DNA remodeling complex > component MHF2
Identifier: 13.3.5.5.4.3
Parent bin: Cell cycle organisation > mitosis and meiosis > meiotic recombination > meiotic crossover > FANCM-MHF DNA remodeling complex
